Nitrate reduction (assimilation) in Polynucleobacter aenigmaticus

Class: Nitrogen metabolism. Proteins placed by automatic annotation (unreviewed entries).

Other members. Genes: CBI30_03005 (A0A254QB96)
